Acetyl-CoA biosynthesis in Sphingobium lactosutens DS20

Class: Metabolic intermediate biosynthesis. Proteins placed by automatic annotation (unreviewed entries).

Sub-pathway: acetyl-CoA from acetate
Step 1 of 2: acetate kinase (EC 2.7.2.1). Genes: ackA (RLDS_21555, T0IJ15), ackA (RLDS_06330, T0IXX3)
  acetate + ATP = acetyl phosphate + ADP [RHEA:11352]
